Organism: Lactuca sativa
Source: MapMan bin assignment (PLAZA 5.0)

Component NDUFA1 (1):
Lsat_1_v5_gn_8_109701

Component NDUFA13 (2):
Lsat_1_v5_gn_2_41141, Lsat_1_v5_gn_2_41880

Component NDUFA2 (1):
Lsat_1_v5_gn_1_32740

Component NDUFA3 (2):
Lsat_1_v5_gn_3_126500, Lsat_1_v5_gn_4_39661

Component NDUFA5 (2):
Lsat_1_v5_gn_2_131500, Lsat_1_v5_gn_9_56860

Component NDUFA6 (1):
Lsat_1_v5_gn_1_116501

Component NDUFA7 (1):
Lsat_1_v5_gn_4_171900

Component NDUFA8 (3):
Lsat_1_v5_gn_5_162901, Lsat_1_v5_gn_5_49720, Lsat_1_v5_gn_5_51221

Component NDUFA9 (1):
Lsat_1_v5_gn_5_181100

Component NDUFA12 (1):
Lsat_1_v5_gn_3_105561

MapMan bin: Cellular respiration > oxidative phosphorylation > NADH dehydrogenase complex > non-core modules > alpha subcomplex
Identifier: 2.4.1.4.1
Parent bin: Cellular respiration > oxidative phosphorylation > NADH dehydrogenase complex > non-core modules
Child terms with annotated genes: Cellular respiration > oxidative phosphorylation > NADH dehydrogenase complex > non-core modules > alpha subcomplex > component NDUFA1 (1); Cellular respiration > oxidative phosphorylation > NADH dehydrogenase complex > non-core modules > alpha subcomplex > component NDUFA13 (2); Cellular respiration > oxidative phosphorylation > NADH dehydrogenase complex > non-core modules > alpha subcomplex > component NDUFA2 (1); Cellular respiration > oxidative phosphorylation > NADH dehydrogenase complex > non-core modules > alpha subcomplex > component NDUFA3 (2); Cellular respiration > oxidative phosphorylation > NADH dehydrogenase complex > non-core modules > alpha subcomplex > component NDUFA5 (2); Cellular respiration > oxidative phosphorylation > NADH dehydrogenase complex > non-core modules > alpha subcomplex > component NDUFA6 (1); Cellular respiration > oxidative phosphorylation > NADH dehydrogenase complex > non-core modules > alpha subcomplex > component NDUFA7 (1); Cellular respiration > oxidative phosphorylation > NADH dehydrogenase complex > non-core modules > alpha subcomplex > component NDUFA8 (3); Cellular respiration > oxidative phosphorylation > NADH dehydrogenase complex > non-core modules > alpha subcomplex > component NDUFA9 (1); Cellular respiration > oxidative phosphorylation > NADH dehydrogenase complex > non-core modules > alpha subcomplex > component NDUFA12 (1)
